Tryptophan metabolism in Pseudomonas lurida
Subsystem of KBase model GCF_001708485.1, a genome-scale metabolic model of Pseudomonas lurida. It holds 5 reactions and 9 genes.
The model file names no subsystems; reactions are grouped by the subsystem or pathway that their identifiers have in BiGG, VMH, KEGG or MetaCyc, so a group may be only a fragment of its pathway.

- O2 + L-Tryptophan -> H2O + CO2 + Indole-3-acetamide in the cytosol. L-Tryptophan:oxygen 2-oxidoreductase(decarboxylating) (EC 1.13.12.3), encoded by A7318_RS09720.
- H2O + Indole-3-acetamide -> NH3 + Indoleacetate in the cytosol. Indole-3-acetamide amidohydrolase (EC 3.5.1.4), encoded by A7318_RS24765 and A7318_RS22070 and A7318_RS04835 and A7318_RS09715 and A7318_RS10495.
- H2O + 3-Hydroxy-L-kynurenine -> L-Alanine + H+ + 3-Hydroxyanthranilate in the cytosol. 3-Hydroxy-L-kynurenine hydrolase (EC 3.7.1.3), encoded by A7318_RS21410.
- O2 + L-Tryptophan -> N-Formylkynurenine in the cytosol. L-tryptophan:oxygen 2,3-oxidoreductase (decyclizing) (EC 1.13.11.11, 1.13.11.52), encoded by A7318_RS21355.
- H2O + N-Formylkynurenine <-> Formate + H+ + L-Kynurenine in the cytosol. N-Formyl-L-kynurenine amidohydrolase (EC 3.5.1.9), encoded by A7318_RS21350.

Genes: A7318_RS09720, A7318_RS21410, A7318_RS21350, A7318_RS24765, A7318_RS22070, A7318_RS04835, A7318_RS09715, A7318_RS10495, A7318_RS21355